Polycomb repressive complex - Polyodon spathula (Mississippi paddlefish)
KEGG pathway pspa03083
Organism: Polyodon spathula (Mississippi paddlefish) (Eukaryotes > Animals > Fishes > other Actinopterygii)
Projected from a reference pathway through KEGG orthologs, so not all of it need apply to this organism.
Class: Genetic Information Processing > Chromosome

Genes:
- 121297582: S-phase kinase-associated protein 1 [K03094]
- 121324310: S-phase kinase-associated protein 1-like [K03094]
- csnk2b (121298729): casein kinase II subunit beta [K03115]
- 121304367: casein kinase II subunit beta [K03115]
- 121323818: protein max isoform X1 [K04453]
- 121329756: protein max isoform X1 [K04453]
- 121300700: CREB-binding protein-like isoform X1 [K04498; EC 2.3.1.48]
- 121301211: CREB-binding protein-like [K04498; EC 2.3.1.48]
- 121306077: LOW QUALITY PROTEIN: histone acetyltransferase p300-like [K04498; EC 2.3.1.48]
- 121331048: CREB-binding protein-like isoform X1 [K04498; EC 2.3.1.48]
- 121320882: transcription factor Dp-1-like isoform X1 [K04683]
- 121327873: transcription factor Dp-1-like isoform X1 [K04683]
- hdac1 (121308348): histone deacetylase 1 [K06067; EC 3.5.1.98]
- 121315468: histone deacetylase 2-like [K06067; EC 3.5.1.98]
- 121317577: histone deacetylase 2 isoform X1 [K06067; EC 3.5.1.98]
- 121296342: ubiquitin-conjugating enzyme E2 D2 isoform X1 [K06689; EC 2.3.2.23]
- ube2d2 (121297121): ubiquitin-conjugating enzyme E2 D2 isoform X1 [K06689; EC 2.3.2.23]
- 121302451: ubiquitin-conjugating enzyme E2 D4 isoform X1 [K06689; EC 2.3.2.23]
- 121303082: ubiquitin-conjugating enzyme E2 D4 isoform X1 [K06689; EC 2.3.2.23]
- 121321942: ubiquitin-conjugating enzyme E2 D2-like [K06689; EC 2.3.2.23]
- 121322060: ubiquitin-conjugating enzyme E2 D4-like [K06689; EC 2.3.2.23]
- 121324205: ubiquitin-conjugating enzyme E2 D2 isoform X1 [K06689; EC 2.3.2.23]
- ube2d1b (121325647): ubiquitin-conjugating enzyme E2 D1b [K06689; EC 2.3.2.23]
- 121298272: ubiquitin carboxyl-terminal hydrolase BAP1-like [K08588; EC 3.4.19.12]
- 121329165: ubiquitin carboxyl-terminal hydrolase BAP1-like [K08588; EC 3.4.19.12]
- 121324272: transcriptional repressor protein YY1-like isoform X1 [K09201]
- 121329800: transcriptional repressor protein YY1-like isoform X1 [K09201]
- 121315364: transcription factor E2F6-like [K09390]
- e2f6 (121317541): uncharacterized protein e2f6 isoform X1 [K09390]
- 121295708: forkhead box protein K2-like isoform X1 [K09404]
- 121296091: forkhead box protein K2-like isoform X1 [K09404]
- 121300640: forkhead box protein K1-like isoform X1 [K09404]
- foxk1 (121330839): forkhead box protein K1 [K09404]
- 121295643: UDP-N-acetylglucosamine--peptide N-acetylglucosaminyltransferase 110 kDa subunit-like isoform X1 [K09667; EC 2.4.1.255]
- 121318725: UDP-N-acetylglucosamine--peptide N-acetylglucosaminyltransferase 110 kDa subunit isoform X1 [K09667; EC 2.4.1.255]
- kdm2bb (121296893): lysine-specific demethylase 2B isoform X1 [K10276; EC 1.14.11.27]
- 121299711: lysine-specific demethylase 2B-like isoform X1 [K10276; EC 1.14.11.27]
- 121302361: lysine-specific demethylase 2A-like [K10276; EC 1.14.11.27]
- 121307226: lysine-specific demethylase 2A-like [K10276; EC 1.14.11.27]
- 121307716: lysine-specific demethylase 2B-like [K10276; EC 1.14.11.27]
- 121299055: E3 ubiquitin-protein ligase RING2-B-like isoform X1 [K10695; EC 2.3.2.27]
- 121304320: E3 ubiquitin-protein ligase RING2-B-like isoform X1 [K10695; EC 2.3.2.27]
- 121326906: E3 ubiquitin-protein ligase RING2 isoform X1 [K10695; EC 2.3.2.27]
- 121331246: E3 ubiquitin-protein ligase RING2-like isoform X1 [K10695; EC 2.3.2.27]
- rbbp4 (121308369): histone-binding protein RBBP4 [K10752]
- 121320636: histone-binding protein RBBP7 isoform X1 [K10752]
- 121327820: histone-binding protein RBBP7 isoform X1 [K10752]
- ezh2 (121312792): histone-lysine N-methyltransferase EZH2 isoform X1 [K11430; EC 2.1.1.356]
- 121314254: histone-lysine N-methyltransferase EZH2 isoform X1 [K11430; EC 2.1.1.356]
- 121295609: chromobox protein homolog 2-like [K11451]
- 121296724: chromobox protein homolog 2-like [K11451]
- 121295784: E3 SUMO-protein ligase CBX4-like [K11452; EC 2.3.2.-]
- 121296545: E3 SUMO-protein ligase CBX4-like [K11452; EC 2.3.2.-]
- cbx6a (121309340): chromobox protein homolog 6a [K11453]
- cbx7b (121309343): chromobox protein homolog 7 [K11454]
- 121295244: chromobox protein homolog 8-like [K11455]
- 121296020: chromobox protein homolog 8-like isoform X1 [K11455]
- phc1 (121296226): polyhomeotic-like protein 1 isoform X1 [K11456]
- 121325358: polyhomeotic-like protein 1 [K11456]
- 121328293: polyhomeotic-like protein 2 isoform X1 [K11457]
- 121328601: polyhomeotic-like protein 2 isoform X1 [K11457]
- 121322895: polyhomeotic-like protein 3 isoform X1 [K11458]
- phc3a (121326826): polyhomeotic-like protein 3 isoform X1 [K11458]
- 121312486: polycomb complex protein BMI-1-like [K11459]
- 121313753: polycomb complex protein BMI-1-like [K11459]
- 121301724: polycomb complex protein BMI-1-like [K11460]
- 121324809: polycomb complex protein BMI-1-like isoform X1 [K11460]
- 121303375: polycomb protein SCMH1-like isoform X1 [K11461]
- 121320851: polycomb protein eed [K11462]
- 121327566: polycomb protein eed-like [K11462]
- 121295774: polycomb protein SUZ12-like isoform X1 [K11463]
- 121296411: polycomb protein SUZ12-like isoform X1 [K11463]
- scml2 (121320631): sex comb on midleg-like protein 2 isoform X1 [K11465]
- 121327769: sex comb on midleg-like protein 2 [K11465]
- phf1 (121304140): PHD finger protein 1 [K11467]
- 121318130: YY1-associated factor 2 isoform X1 [K11468]
- yaf2 (121319972): YY1-associated factor 2 isoform X1 [K11468]
- 121298481: RING1 and YY1-binding protein B-like [K11469]
- 121328308: RING1 and YY1-binding protein B-like [K11469]
- 121321747: polycomb group RING finger protein 6-like isoform X1 [K11470]
- 121325738: polycomb group RING finger protein 6-like isoform X1 [K11470]
- 121298127: polycomb group protein ASXL1-like isoform X1 [K11471]
- 121313466: putative Polycomb group protein ASXL3 [K11471]
- 121314420: putative Polycomb group protein ASXL3 isoform X1 [K11471]
- asxl2 (121315583): putative Polycomb group protein ASXL2 isoform X1 [K11471]
- 121317466: putative Polycomb group protein ASXL2 isoform X1 [K11471]
- 121319276: polycomb group protein ASXL1-like isoform X1 [K11471]
- 121313339: LOW QUALITY PROTEIN: protein Jumonji-like [K11478]
- 121314829: protein Jumonji-like isoform X1 [K11478]
- 121305621: aurora kinase B-like [K11479; EC 2.7.11.1]
- 121305744: aurora kinase B-like [K11479; EC 2.7.11.1]
- 121306557: aurora kinase B-like [K11479; EC 2.7.11.1]
- 121306558: aurora kinase B-like [K11479; EC 2.7.11.1]
- 121294170: metal-response element-binding transcription factor 2-like [K11485]
- 121326883: metal-response element-binding transcription factor 2-like [K11485]
- phf19 (121309718): PHD finger protein 19 [K11486]
- 121324230: polycomb group RING finger protein 1 isoform X1 [K11487]
- 121331284: polycomb group RING finger protein 1-like [K11487]
- 121299039: polycomb group RING finger protein 3 [K11488]
- 121319284: polycomb group RING finger protein 3-like [K11488]
- 121321856: polycomb group RING finger protein 5-B-like isoform X1 [K11489]
- 121325599: polycomb group RING finger protein 5-B-like isoform X1 [K11489]
- 121315096: chromobox protein homolog 3-like isoform X1 [K11586]
- 121315097: chromobox protein homolog 3-like isoform X1 [K11586]
- 121301914: DDB1- and CUL4-associated factor 7 [K11805]
- 121324362: DDB1- and CUL4-associated factor 7-like [K11805]
- 121300501: ubiquitin carboxyl-terminal hydrolase 7-like [K11838; EC 3.4.19.12]
- 121301481: ubiquitin carboxyl-terminal hydrolase 7-like [K11838; EC 3.4.19.12]
- usp7 (121330826): ubiquitin carboxyl-terminal hydrolase 7 isoform X1 [K11838; EC 3.4.19.12]
- usp45 (121316247): ubiquitin carboxyl-terminal hydrolase 45 isoform X1 [K11844; EC 3.4.19.12]
- 121320406: ubiquitin carboxyl-terminal hydrolase 16-like isoform X1 [K11844; EC 3.4.19.12]
- 121327964: ubiquitin carboxyl-terminal hydrolase 16-like [K11844; EC 3.4.19.12]
- tex10 (121314684): pre-rRNA-processing protein IPI1 [K14827]
- 121309761: WD repeat-containing protein 5-like isoform X1 [K14963]
- 121309764: WD repeat-containing protein 5 [K14963]
- 121305497: LOW QUALITY PROTEIN: host cell factor 1-like [K14966]
- 121328966: host cell factor 1-like [K14966]
- ezh1 (121301885): histone-lysine N-methyltransferase EZH1 isoform X1 [K17451; EC 2.1.1.356]
- 121324064: histone-lysine N-methyltransferase EZH1-like isoform X1 [K17451; EC 2.1.1.356]
- 121317995: zinc finger protein aebp2-like isoform X1 [K17452]
- 121320100: zinc finger protein AEBP2-like isoform X1 [K17452]
- auts2a (121305114): autism susceptibility gene 2 protein homolog isoform X1 [K23214]
- 121320607: BCL-6 corepressor-like isoform X1 [K23215]
- 121327675: BCL-6 corepressor-like isoform X1 [K23215]
- 121322329: methyl-CpG-binding domain protein 5-like isoform X1 [K23219]
- 121323089: methyl-CpG-binding domain protein 5-like isoform X1 [K23219]
- 121324298: MAX gene-associated protein-like [K23399]
- 121329852: MAX gene-associated protein-like isoform X1 [K23399]
- 121295737: BCL-6 corepressor-like protein 1 isoform X1 [K26199]
- bcorl1 (121318812): BCL-6 corepressor-like protein 1 isoform X1 [K26199]
- 121305211: autism susceptibility gene 2 protein-like [K26253]
- fbrs (121306809): autism susceptibility gene 2 protein [K26253]
- 121297016: LOW QUALITY PROTEIN: autism susceptibility gene 2 protein-like [K26254]
- 121299670: LOW QUALITY PROTEIN: autism susceptibility gene 2 protein homolog [K26254]
- 121301784: elongin BC and Polycomb repressive complex 2-associated protein [K26259]
- 121326263: ligand-dependent corepressor-like [K26260]
- 121297863: scm-like with four MBT domains protein 1 isoform X1 [K26269]
- 121318256: scm-like with four MBT domains protein 2 isoform X1 [K26269]
- 121319860: scm-like with four MBT domains protein 2 isoform X1 [K26269]
- 121328880: scm-like with four MBT domains protein 1 isoform X1 [K26269]
- mbd6 (121308984): methyl-CpG-binding domain protein 5 isoform X1 [K26585]
